Organism: Bifidobacterium boum. Proteins placed by automatic annotation (unreviewed entries).

Sub-pathway: chorismate from D-erythrose 4-phosphate and phosphoenolpyruvate
Step 1 of 7: 3-deoxy-7-phosphoheptulonate synthase (EC 2.5.1.54). Genes: BBOU_1565 (A0A086ZIX3), BBOU_1566 (A0A086ZIX4)
  D-erythrose 4-phosphate + phosphoenolpyruvate + H2O = 7-phospho-2-dehydro-3-deoxy-D-arabino-heptonate + phosphate [RHEA:14717]
Step 2 of 7: 3-dehydroquinate synthase (EC 4.2.3.4); shikimate kinase (EC 2.7.1.71). Genes: aroB (BBOU_0137, A0A086ZRX4)
  7-phospho-2-dehydro-3-deoxy-D-arabino-heptonate = 3-dehydroquinate + phosphate [RHEA:21968]
  shikimate + ATP = 3-phosphoshikimate + ADP + H(+) [RHEA:13121]
Step 3 of 7: 3-dehydroquinate dehydratase (EC 4.2.1.10). Genes: aroQ (BBOU_0136, A0A086ZRX3)
  3-dehydroquinate = 3-dehydroshikimate + H2O [RHEA:21096]
Step 6 of 7: 3-phosphoshikimate 1-carboxyvinyltransferase (EC 2.5.1.19). Genes: aroA (BBOU_0307, A0A086ZNS9)
  3-phosphoshikimate + phosphoenolpyruvate = 5-O-(1-carboxyvinyl)-3-phosphoshikimate + phosphate [RHEA:21256]
Step 7 of 7: chorismate synthase (EC 4.2.3.5). Genes: aroC (BBOU_0138, A0A086ZRX5)
  5-O-(1-carboxyvinyl)-3-phosphoshikimate = chorismate + phosphate [RHEA:21020]

Pathway: chorismate biosynthesis (metabolic intermediate biosynthesis) in Bifidobacterium boum.
